Tricarboxylic acid cycle in Candidatus Jidaibacter acanthamoebae

Class: Carbohydrate metabolism. Proteins placed by automatic annotation (unreviewed entries).

Sub-pathway: isocitrate from oxaloacetate
Step 1 of 2: citrate synthase (unknown stereospecificity) (EC 2.3.3.16); citrate (Si)-synthase (EC 2.3.3.1). Genes: gltA_2 (NF27_CG01730, A0A0C1QQ38)
  oxaloacetate + acetyl-CoA + H2O = citrate + CoA + H(+) [RHEA:16845]
Step 2 of 2: aconitate hydratase (EC 4.2.1.3); 2-methylisocitrate dehydratase (EC 4.2.1.99). Genes: acn_2 (NF27_EY00640, A0A0C1QLM1)
  citrate = D-threo-isocitrate [RHEA:10336]
  (2S,3R)-3-hydroxybutane-1,2,3-tricarboxylate = 2-methyl-cis-aconitate + H2O [RHEA:17941]

Sub-pathway: succinate from succinyl-CoA (ligase route)
Step 1 of 1: succinate--CoA ligase (ADP-forming) (EC 6.2.1.5); succinate--CoA ligase (GDP-forming) (EC 6.2.1.4). Genes: sucD_2 (NF27_EY02340, A0A0C1QM59)
  succinate + ATP + CoA = succinyl-CoA + ADP + phosphate [RHEA:17661]
  GTP + succinate + CoA = succinyl-CoA + GDP + phosphate [RHEA:22120]
Step 1 of 1: succinate--CoA ligase (ADP-forming) (EC 6.2.1.5); succinate--CoA ligase (GDP-forming) (EC 6.2.1.4); malate--CoA ligase (EC 6.2.1.9). Genes: sucC_2 (NF27_EY02330, A0A0C1MST6)
  succinate + ATP + CoA = succinyl-CoA + ADP + phosphate [RHEA:17661]
  GTP + succinate + CoA = succinyl-CoA + GDP + phosphate [RHEA:22120]
  (S)-malate + ATP + CoA = (S)-malyl-CoA + ADP + phosphate [RHEA:26193]

Sub-pathway: fumarate from succinate (eukaryal route)
Step 1 of 1: succinate dehydrogenase (EC 1.3.5.1). Genes: sdhB_2 (NF27_DZ00010, A0A0C1MZ07), sdhA_2 (NF27_DP00880, A0A0C1QJ63)
  a quinone + succinate = fumarate + a quinol [RHEA:40523]

Sub-pathway: (S)-malate from fumarate
Step 1 of 1: fumarate hydratase (EC 4.2.1.2). Genes: fumR_2 (NF27_HS00480, A0A0C1MX42)
  (S)-malate = fumarate + H2O [RHEA:12460]

Not placed at a step:
Other members. Genes: sdhC_2 (NF27_DP00870, A0A0C1QND9)
